Alpha-ribazole biosynthesis in Saccharophagus degradans 2-40

Class: Nucleoside biosynthesis. Proteins placed by automatic annotation (unreviewed entries).

Sub-pathway: alpha-ribazole from 5,6-dimethylbenzimidazole
Step 1 of 2: nicotinate-nucleotide--dimethylbenzimidazole phosphoribosyltransferase (EC 2.4.2.21). Genes: cobT (Sde_0630, Q21N37)
  5,6-dimethylbenzimidazole + nicotinate beta-D-ribonucleotide = alpha-ribazole 5'-phosphate + nicotinate + H(+) [RHEA:11196]
